L-arginine degradation via ADI pathway in Photobacterium proteolyticum

Class: Amino-acid degradation. Proteins placed by automatic annotation (unreviewed entries).

Sub-pathway: carbamoyl phosphate from L-arginine
Step 1 of 2: arginine deiminase (EC 3.5.3.6). Genes: arcA (BIT28_11695, A0A1Q9GD69)
  L-arginine + H2O = L-citrulline + NH4(+) [RHEA:19597]
